DNA replication in Eremothecium sinecaudum

Class: Genetic information processing. Proteins placed by automatic annotation (unreviewed entries).

Member: ribonucleoside-diphosphate reductase (EC 1.17.4.1). Genes: AW171_hschr31846 (A0A0X8HR89), AW171_hschr31450 (A0A109UY25)
  a 2'-deoxyribonucleoside 5'-diphosphate + [thioredoxin]-disulfide + H2O = a ribonucleoside 5'-diphosphate + [thioredoxin]-dithiol [RHEA:23252]
